Organism: Jeotgalibacillus campisalis. Proteins placed by automatic annotation (unreviewed entries).

Sub-pathway: 4-methyl-5-(2-phosphoethyl)-thiazole from 5-(2-hydroxyethyl)-4-methylthiazole
Step 1 of 1: hydroxyethylthiazole kinase (EC 2.7.1.50). Genes: thiM (KR50_03320, A0A0C2WAF0)
  5-(2-hydroxyethyl)-4-methylthiazole + ATP = 4-methyl-5-(2-phosphooxyethyl)-thiazole + ADP + H(+) [RHEA:24212]

Sub-pathway: thiamine phosphate from 4-amino-2-methyl-5-diphosphomethylpyrimidine and 4-methyl-5-(2-phosphoethyl)-thiazole
Step 1 of 1: thiamine phosphate synthase (EC 2.5.1.3). Genes: thiE (KR50_03310, A0A0C2VVW0)
  2-(2-carboxy-4-methylthiazol-5-yl)ethyl phosphate + 4-amino-2-methyl-5-(diphosphooxymethyl)pyrimidine + 2 H(+) = thiamine phosphate + CO2 + diphosphate [RHEA:47848]
  2-[(2R,5Z)-2-carboxy-4-methylthiazol-5(2H)-ylidene]ethyl phosphate + 4-amino-2-methyl-5-(diphosphooxymethyl)pyrimidine + 2 H(+) = thiamine phosphate + CO2 + diphosphate [RHEA:47844]
  4-methyl-5-(2-phosphooxyethyl)-thiazole + 4-amino-2-methyl-5-(diphosphooxymethyl)pyrimidine + H(+) = thiamine phosphate + diphosphate [RHEA:22328]

Not placed at a step:
Member: glycine oxidase (EC 1.4.3.19). Genes: KR50_07910 (A0A0C2RKZ2)
  glycine + O2 + H2O = glyoxylate + H2O2 + NH4(+) [RHEA:11532]
Member: tRNA uracil 4-sulfurtransferase (EC 2.8.1.4). Genes: thiI (KR50_30110, A0A0C2VPF7)
  [ThiI sulfur-carrier protein]-S-sulfanyl-L-cysteine + a uridine in tRNA + 2 reduced [2Fe-2S]-[ferredoxin] + ATP + H(+) = [ThiI sulfur-carrier protein]-L-cysteine + a 4-thiouridine in tRNA + 2 oxidized [2Fe-2S]-[ferredoxin] + AMP + diphosphate [RHEA:24176]
  [ThiS sulfur-carrier protein]-C-terminal Gly-Gly-AMP + S-sulfanyl-L-cysteinyl-[cysteine desulfurase] + AH2 = [ThiS sulfur-carrier protein]-C-terminal-Gly-aminoethanethioate + L-cysteinyl-[cysteine desulfurase] + A + AMP + 2 H(+) [RHEA:43340]
Member: thiazole synthase (EC 2.8.1.10). Genes: thiG (KR50_07930, A0A0C2VPS2)
  [ThiS sulfur-carrier protein]-C-terminal-Gly-aminoethanethioate + 2-iminoacetate + 1-deoxy-D-xylulose 5-phosphate = [ThiS sulfur-carrier protein]-C-terminal Gly-Gly + 2-[(2R,5Z)-2-carboxy-4-methylthiazol-5(2H)-ylidene]ethyl phosphate + 2 H2O + H(+) [RHEA:26297]
Member: aminopyrimidine aminohydrolase (EC 3.5.99.2). Genes: KR50_03340 (A0A0C2RS06), KR50_07890 (A0A0C2W4C9)
  4-amino-5-aminomethyl-2-methylpyrimidine + H2O = 4-amino-5-hydroxymethyl-2-methylpyrimidine + NH4(+) [RHEA:31799]
  thiamine + H2O = 5-(2-hydroxyethyl)-4-methylthiazole + 4-amino-5-hydroxymethyl-2-methylpyrimidine + H(+) [RHEA:17509]

Pathway: thiamine diphosphate biosynthesis (cofactor biosynthesis) in Jeotgalibacillus campisalis.
